Pentose phosphate pathway in Luteibacter rhizovicinus DSM 16549 LJ96

Genome GCF_001887595.1 (Gammaproteobacteria); 7 of 8 orthologous groups present.

- Zwf, Glucose-6-phosphate dehydrogenase (COG0364; EC 1.1.1.49): BJI69_RS07850 (WP_046969569.1, 490 aa), BJI69_RS11815 (WP_046980015.1, 627 aa), BJI69_RS18710 (WP_046969080.1, 495 aa)
- Pgl, 6-phosphogluconolactonase (COG0363; EC 3.1.1.31): BJI69_RS07855 (WP_046969562.1, 233 aa)
- Gnd, 6-phosphogluconate dehydrogenase (COG0362; EC 1.1.1.44): BJI69_RS20685 (WP_046966325.1, 470 aa)
- Rpe, Ribulose-5-phosphate 3-epimerase (COG0036; EC 5.1.3.1): BJI69_RS10310 (WP_046967897.1, 224 aa)
- RpiA, Ribose 5-phosphate isomerase A (COG0120; EC 5.3.1.6): BJI69_RS09740 (WP_046967969.1, 218 aa)
- TktA, Transketolase (COG0021; EC 2.2.1.1): BJI69_RS11295 (WP_046968553.1, 670 aa)
- TalB, Transaldolase (COG0176; EC 2.2.1.2): BJI69_RS05260 (WP_046968919.1, 317 aa), BJI69_RS19345 (WP_046967548.1, 356 aa)
Not found in this genome: RpiB (COG0698)
